allantoin degradation to ureidoglycolate I (urea producing)

Organism: Aquilegia coerulea
Source: AcoeruleaCyc enzyme list, placed on PMN pathways by enzyme name (computationally predicted pathway/genome database)

Reaction steps:
1. (S)-(+)-allantoin + H2O => H+ + allantoate (EC 3.5.2.5; ALLANTOINASE-RXN)
   enzyme: allantoinase, encoded by Aqcoe1G273600
2. H2O + allantoate => (S)-ureidoglycolate + urea (EC 3.5.3.4; ALLANTOICASE-RXN)
   no enzyme is linked to this step in the database

Genes (1): Aqcoe1G273600

Identifier: PWY-5697
Pathway class: Allantoin Degradation
Evidence in the reference record: computational

Summary (from the reference record of this pathway):
Many organisms that degrade (S)-(+)-allantoin do so with the concomitant production of urea. There are two steps in which urea can form during allantoin degradation, and the first of them is the conversion of allantoate to (S)-ureidoglycolate (other organisms can perform this conversion with production of ammonia, see allantoin degradation to ureidoglycolate II (ammonia producing)). The enzyme responsible for this reaction is allantoicase, also known as allantoate amidinohydrolase. The urea that is formed is usually broken down to ammonia, either directly, by the enzyme urease, or in two steps, via the intermediate urea-1-carboxylate (see Urea Degradation).
